Clusters of the STRING functional association network
Organism: Saccharopolyspora erythraea NRRL 2338

Mostly uncharacterized, incl. Catalytic activity, acting on a glycoprotein, and Integrase/recombinase, N-terminal: int, int-2, CAL99814.1, SACE_0465, SACE_RS02300, SACE_RS05485, SACE_RS05490, SACE_RS05500, SACE_RS05510, SACE_RS38255, SACE_RS05515, SACE_RS05520, SACE_RS05525, SACE_RS05530, SACE_RS05535, SACE_RS05540, SACE_RS05545, SACE_RS05550, SACE_RS05555, SACE_RS05560, SACE_RS05565, SACE_RS05570, SACE_RS10825, SACE_RS12465, SACE_RS13700, SACE_RS13705, SACE_2827, SACE_2828, SACE_RS20710, SACE_RS20715, SACE_RS36890, SACE_RS25680, SACE_RS25685, SACE_RS25690, SACE_RS25695, SACE_RS27075, SACE_RS33810, SACE_RS33815, SACE_RS33820, SACE_RS33825, SACE_RS33830, SACE_RS33835, SACE_RS33840, SACE_RS33845, SACE_RS33850, SACE_RS33855, SACE_RS33860, SACE_RS33865, SACE_RS33870, SACE_RS38110, SACE_RS33880, SACE_RS33885, SACE_RS33890, SACE_RS33900, SACE_RS33905, int-3
Mostly uncharacterized, incl. Integrase/recombinase, N-terminal, and DNA replication, synthesis of RNA primer: int, int-2, CAL99814.1, SACE_0465, SACE_RS02300, SACE_RS05485, SACE_RS05490, SACE_RS05500, SACE_RS05510, SACE_RS38255, SACE_RS05515, SACE_RS05520, SACE_RS05525, SACE_RS05530, SACE_RS05535, SACE_RS05540, SACE_RS05545, SACE_RS05550, SACE_RS05555, SACE_RS05560, SACE_RS05565, SACE_RS05570, SACE_RS20715, SACE_RS33810, SACE_RS33815, SACE_RS33820, SACE_RS33825, SACE_RS33830, SACE_RS33835, SACE_RS33840, SACE_RS33845, SACE_RS33850, SACE_RS33855, SACE_RS33860, SACE_RS33865, SACE_RS33870, SACE_RS38110, SACE_RS33880, SACE_RS33885, SACE_RS33890, SACE_RS33900, SACE_RS33905, int-3
Mostly uncharacterized, incl. DNA replication, synthesis of RNA primer, and Core-binding (CB) domain: int, SACE_RS05520, SACE_RS20715, SACE_RS33810, SACE_RS33815, SACE_RS33820, SACE_RS33825, SACE_RS33830, SACE_RS33835, SACE_RS33840, SACE_RS33845, SACE_RS33850, SACE_RS33855, SACE_RS33860, SACE_RS33865, SACE_RS33870, SACE_RS38110, SACE_RS33880, SACE_RS33885, SACE_RS33890, SACE_RS33900, SACE_RS33905, int-3
Mostly uncharacterized, incl. Cell projection, and RapZ-like family: SACE_RS33810, SACE_RS33815, SACE_RS33820, SACE_RS33825, SACE_RS33830, SACE_RS33835, SACE_RS33840, SACE_RS33845, SACE_RS33850, SACE_RS33855, SACE_RS33860, SACE_RS33865, SACE_RS33870
Mixed, incl. RapZ-like family, and FtsK/SpoIIIE family: SACE_RS33840, SACE_RS33845, SACE_RS33850, SACE_RS33855, SACE_RS33860, SACE_RS33865, SACE_RS33870
Mostly uncharacterized, incl. Cell projection: SACE_RS33810, SACE_RS33815, SACE_RS33820, SACE_RS33825, SACE_RS33830, SACE_RS33835
Mixed, incl. DNA replication, synthesis of RNA primer, and Core-binding (CB) domain: int, SACE_RS05520, SACE_RS20715, SACE_RS38110, SACE_RS33880, SACE_RS33885, SACE_RS33890, SACE_RS33900, SACE_RS33905, int-3
DNA replication, synthesis of RNA primer, and Helix-turn-helix domain: SACE_RS33885, SACE_RS33890, SACE_RS33900, SACE_RS33905, int-3
Mostly uncharacterized, incl. AAA domain, and Cell projection: SACE_RS05485, SACE_RS05490, SACE_RS05500, SACE_RS05510, SACE_RS38255, SACE_RS05515, SACE_RS05525, SACE_RS05530, SACE_RS05535, SACE_RS05540, SACE_RS05545, SACE_RS05550, SACE_RS05555, SACE_RS05560, SACE_RS05565, SACE_RS05570
Mixed, incl. Cell projection, and Helix-turn-helix domain: SACE_RS05545, SACE_RS05550, SACE_RS05555, SACE_RS05560, SACE_RS05565, SACE_RS05570
Mixed, incl. AAA domain, and Bifunctional DNA primase/polymerase, N-terminal: SACE_RS05485, SACE_RS05490, SACE_RS05500, SACE_RS05510, SACE_RS38255, SACE_RS05515
Catalytic activity, acting on a glycoprotein, and Cupin domain: SACE_RS10825, SACE_RS12465, SACE_RS13700, SACE_RS13705, SACE_2827, SACE_2828, SACE_RS36890, SACE_RS25680, SACE_RS25685, SACE_RS25690, SACE_RS25695, SACE_RS27075
Catalytic activity, acting on a glycoprotein, and Cupin domain: SACE_RS12465, SACE_RS13700, SACE_RS13705, SACE_2827, SACE_2828, SACE_RS36890
Mixed, incl. DNA strand elongation, and Primosome complex: CAL99592.1, SACE_RS01190, SACE_RS01195, SACE_RS01200, ORFL4, tpase1, SACE_RS02305, SACE_RS03645, SACE_0744, istA, istB, tpase1-2, SACE_RS08645, SACE_RS08650, tpase1-3, SACE_1827, tpase1-4, SACE_RS13020, SACE_RS13025, SACE_4989, SACE_RS24160, SACE_RS24165, ISTB
DNA strand elongation, and Primosome complex: ORFL4, tpase1, SACE_RS02305, istA, istB, tpase1-2, SACE_RS08645, SACE_RS08650, tpase1-3, SACE_1827, tpase1-4, SACE_4989, SACE_RS24160, SACE_RS24165, ISTB
DNA strand elongation, and Primosome complex: ORFL4, tpase1, SACE_RS02305, istA, istB, tpase1-3, SACE_1827, tpase1-4, ISTB
DNA replication protein DnaC/insertion sequence putative ATP-binding protein, and Primosome complex: ORFL4, tpase1, istA, istB, tpase1-4
Primosome complex, and DNA strand elongation: tpase1-3, SACE_1827, istA, ISTB
Mostly uncharacterized, incl. DNA synthesis involved in DNA repair, and Peptidase M28: SACE_RS24225, SACE_RS24230, SACE_RS24240, SACE_RS24245, SACE_RS24250, SACE_RS24260, SACE_5116, SACE_RS39490, SACE_RS39495, SACE_RS39500, SACE_RS24840, SACE_6658, SACE_RS32045
Mixed, incl. Peptidase M28: SACE_RS24225, SACE_RS24230, SACE_RS24240, SACE_RS24245, SACE_RS24250
Mixed, incl. Tagatose/fructose phosphokinase, and Fructose-bisphosphate aldolase class-II: SACE_RS03755, SACE_RS30340, SACE_RS30345, lacC, agaY
Mixed, incl. DDE transposase sub-family, and Uncharacterised conserved protein UCP012608: SACE_RS01415, SACE_RS03445, SACE_RS03450, SACE_RS03455, SACE_RS03460, SACE_RS03465, SACE_RS03475, SACE_RS39000, SACE_RS03480, SACE_RS03485, SACE_RS03490, SACE_RS03540, SACE_RS10530, SACE_RS10535, tnpA, SACE_2753, SACE_3616, SACE_RS17535, SACE_RS17540, tnpB, SACE_RS18070, SACE_RS18080, SACE_RS39320, SACE_RS19020, SACE_RS19410, SACE_RS36650, lanM2, SACE_RS38390, SACE_RS21300, menG-2, idnD, SACE_RS21835, SACE_RS21840, SACE_RS21845, SACE_RS38915, SACE_RS34910, SACE_7231
Mixed, incl. DDE transposase sub-family, and Uncharacterised conserved protein UCP012608: SACE_RS01415, SACE_RS03445, SACE_RS03450, SACE_RS03455, SACE_RS03460, SACE_RS03465, SACE_RS03475, SACE_RS39000, SACE_RS03480, SACE_RS03485, SACE_RS03490, SACE_RS03540, SACE_RS10530, SACE_RS10535, tnpA, SACE_2753, tnpB, SACE_RS18070, SACE_RS18080, SACE_RS39320, SACE_RS19020, SACE_RS19410, SACE_RS36650, SACE_RS21835, SACE_RS21840, SACE_RS21845, SACE_RS38915
DDE transposase sub-family, and Uncharacterised conserved protein UCP012608: SACE_RS01415, SACE_RS03540, SACE_RS10530, SACE_RS10535, tnpA, SACE_2753, tnpB, SACE_RS18070, SACE_RS18080, SACE_RS39320, SACE_RS19020, SACE_RS19410, SACE_RS36650, SACE_RS21835, SACE_RS21840, SACE_RS21845, SACE_RS38915
DDE transposase sub-family, and Peptidoglycan recognition protein: SACE_RS01415, SACE_RS03540, tnpA, SACE_2753, tnpB, SACE_RS18070, SACE_RS18080, SACE_RS39320, SACE_RS19020, SACE_RS19410, SACE_RS36650, SACE_RS38915
DDE transposase sub-family: SACE_RS01415, tnpA, SACE_2753, SACE_RS36650, SACE_RS38915
Mixed, incl. Erythromycin esterase, and Phosphoenolpyruvate phosphomutase: SACE_RS03445, SACE_RS03450, SACE_RS03455, SACE_RS03460, SACE_RS03465, SACE_RS03475, SACE_RS39000, SACE_RS03480, SACE_RS03485, SACE_RS03490
Mixed, incl. Erythromycin esterase, and Domain of unknown function DUF1232: SACE_RS03475, SACE_RS39000, SACE_RS03480, SACE_RS03485, SACE_RS03490
Mixed, incl. Phosphoenolpyruvate phosphomutase, and Glycosyl hydrolases family 25: SACE_RS03445, SACE_RS03450, SACE_RS03455, SACE_RS03460, SACE_RS03465
Mixed, incl. Aldolase/RraA, and Lanthionine synthetase C-like: SACE_3616, SACE_RS17535, SACE_RS17540, lanM2, SACE_RS38390, SACE_RS21300, menG-2, idnD, SACE_RS34910, SACE_7231
Mixed, incl. Aldolase/RraA, and Lanthionine synthetase C-like: lanM2, SACE_RS38390, SACE_RS21300, menG-2, idnD
Mixed, incl. Nucleoid-associated protein YbaB-like domain superfamily, and Aldo/keto reductase family: SACE_RS00415, SACE_RS00420, SACE_RS00425, SACE_RS00430, SACE_RS00435, SACE_0093, SACE_RS00440
Integrase, catalytic core, and Helix-turn-helix domain: SACE_RS00195, SACE_RS38940, SACE_0043, tnp, tnp-2, SACE_RS03365, SACE_RS38995, SACE_0778, tnp-3, tnp-4, SACE_RS39075, SACE_RS09800, SACE_RS12440, SACE_RS12445, SACE_RS12515, insI, SACE_RS12550, SACE_RS12915, SACE_RS12920, SACE_RS20550, SACE_RS39385, insI-2, SACE_RS24010, SACE_4954, SACE_4955, SACE_RS24030, SACE_5088, SACE_RS37910, SACE_RS37230, SACE_RS24610, SACE_RS24615, SACE_RS24705, SACE_RS24710
Integrase, catalytic core, and Helix-turn-helix domain: SACE_RS00195, SACE_0043, tnp-2, SACE_RS03365, SACE_RS38995, SACE_RS39075, SACE_RS09800, SACE_RS12440, SACE_RS12445, SACE_RS12515, insI, SACE_RS12915, SACE_RS12920, SACE_RS20550, SACE_RS39385, insI-2, SACE_RS24010, SACE_4954, SACE_4955, SACE_RS24030, SACE_5088, SACE_RS37910, SACE_RS37230, SACE_RS24610, SACE_RS24615, SACE_RS24705, SACE_RS24710
Mixed, incl. HTH-like domain, and Helix-turn-helix domain: SACE_RS00195, SACE_0043, SACE_RS03365, SACE_RS38995, SACE_RS39075, SACE_RS09800, SACE_RS12515, SACE_RS12915, SACE_RS12920, SACE_RS20550, SACE_RS39385, SACE_RS24030, SACE_5088, SACE_RS37910, SACE_RS37230, SACE_RS24610, SACE_RS24615, SACE_RS24705, SACE_RS24710
Mixed, incl. HTH-like domain, and DDE transposase retroviral integrase sub-family: SACE_RS12515, SACE_RS12915, SACE_RS12920, SACE_RS24030, SACE_5088, SACE_RS37910, SACE_RS37230, SACE_RS24610, SACE_RS24615, SACE_RS24705, SACE_RS24710
Mixed, incl. HTH-like domain, and Transposase: SACE_RS12515, SACE_RS12915, SACE_RS12920, SACE_RS24030, SACE_RS24705, SACE_RS24710
Mixed, incl. DDE transposase retroviral integrase sub-family, and HTH-like domain: SACE_5088, SACE_RS37910, SACE_RS37230, SACE_RS24610, SACE_RS24615
Helix-turn-helix domain, and HTH-like domain: SACE_RS00195, SACE_0043, SACE_RS03365, SACE_RS38995, SACE_RS39075, SACE_RS09800, SACE_RS20550, SACE_RS39385
Helix-turn-helix domain, and HTH-like domain: tnp-2, insI, insI-2, SACE_RS24010, SACE_4954, SACE_4955
